A KEGG organism pathway
Organism: Christiangramia forsetii (Prokaryotes > Bacteria > Bacteroidota > Christiangramia)
Derived from the reference map by orthology, which does not show that the pathway is active here.

Reactions
  Thiamin monophosphate => Thiamin diphosphate. ATP + Thiamin monophosphate <=> ADP + Thiamin diphosphate (R00617, EC 2.7.4.16). Catalysed by thiamine-monophosphate kinase: thiL (GFO_3137).
  Thiamin monophosphate => Thiamine. Thiamin monophosphate + H2O <=> Thiamine + Orthophosphate (R02135, EC 3.1.3.100). Catalysed by ribosome biogenesis GTPase / thiamine phosphate phosphatase: engC (GFO_0345).
  Thiamin diphosphate => Thiamin monophosphate. Thiamin diphosphate + H2O <=> Thiamin monophosphate + Orthophosphate (R00615, EC 3.6.1.-). Catalysed by ribosome biogenesis GTPase / thiamine phosphate phosphatase: engC.
  Thiamin diphosphate => Thiamin triphosphate. Thiamin diphosphate + ADP <=> Thiamin triphosphate + AMP (R11319, EC 2.7.4.3). Catalysed by adenylate kinase: adk (GFO_2868).
  D-Glyceraldehyde 3-phosphate + Pyruvate => 1-Deoxy-D-xylulose 5-phosphate. Pyruvate + D-Glyceraldehyde 3-phosphate <=> 1-Deoxy-D-xylulose 5-phosphate + CO2 (R05636, EC 2.2.1.7). Catalysed by 1-deoxy-D-xylulose-5-phosphate synthase: dxs (GFO_3470).
  [Enzyme]-cysteine + L-Cysteine => [Enzyme]-S-sulfanylcysteine. [Enzyme]-cysteine + L-Cysteine <=> [Enzyme]-S-sulfanylcysteine + L-Alanine (R07460, EC 2.8.1.7). Catalysed by cysteine desulfurase: iscS (GFO_0447), iscS (GFO_1879).

Compounds on the reference map, across all species
NAD+; Pyridoxal phosphate; Pyruvate; Glycine; Thiamin diphosphate; L-Tyrosine; L-Cysteine; D-Glyceraldehyde 3-phosphate; Thiamine; Thiamin monophosphate; 4-Amino-5-hydroxymethyl-2-methylpyrimidine; Thiamine acetic acid; Thiamin triphosphate; Aminoimidazole ribotide; 5-(2-Hydroxyethyl)-4-methylthiazole; 4-Methyl-5-(2-phosphooxyethyl)thiazole; 4-Amino-2-methyl-5-(phosphooxymethyl)pyrimidine; 4-Amino-5-hydroxymethyl-2-methylpyrimidine diphosphate; Thiamine aldehyde; 1-Deoxy-D-xylulose 5-phosphate; Iminoglycine; Sulfur-carrier protein; [Enzyme]-cysteine; [Enzyme]-S-sulfanylcysteine; Adenylyl-[sulfur-carrier protein]; Thiocarboxy-[sulfur-carrier protein]; N-Formyl-4-amino-5-aminomethyl-2-methylpyrimidine; 2-[(2R,5Z)-2-Carboxy-4-methylthiazol-5(2H)-ylidene]ethyl phosphate; 2-(2-Carboxy-4-methylthiazol-5-yl)ethyl phosphate; 4-Amino-5-aminomethyl-2-methylpyrimidine; ADP-5-ethyl-4-methylthiazole-2-carboxylate

The pathway described above: Thiamine metabolism - Christiangramia forsetii
KEGG pathway gfo00730
Class: Metabolism > Metabolism of cofactors and vitamins

Related pathways
  Glycolysis / Gluconeogenesis; Purine metabolism; Glycine, serine and threonine metabolism; Cysteine and methionine metabolism; Phenylalanine, tyrosine and tryptophan biosynthesis; Vitamin B6 metabolism
